# Fatty acid biosynthesis - Borrelia miyamotoi CT14D4
KEGG pathway bmiy00061
Organism: Borrelia miyamotoi CT14D4 (Prokaryotes > Bacteria > Spirochaetota > Borrelia)
Genes are placed on KEGG's reference pathway by orthology. The organism may not use every step.
Class: Metabolism > Lipid metabolism

Reactions:
- Hexadecanoic acid => Palmitoyl-CoA. ATP + Hexadecanoic acid + CoA <=> AMP + Palmitoyl-CoA + Diphosphate (R01280, EC 6.2.1.3). Catalysed by long-chain-fatty-acid---CoA ligase: RJ61_00670, RJ61_02885.
- Long-chain fatty acid => Long-chain acyl-CoA. ATP + Long-chain fatty acid + CoA <=> AMP + Diphosphate + Long-chain acyl-CoA (R00390, EC 6.2.1.3). Catalysed by long-chain-fatty-acid---CoA ligase: RJ61_00670, RJ61_02885.

Other genes on the map:
- RJ61_03460: acyl carrier protein [K02078]

Modules complete in this genome:
- beta-Oxidation, acyl-CoA synthesis (M00086)
